Dimethylallyl diphosphate biosynthesis in Bradyrhizobium forestalis

Class: Isoprenoid biosynthesis. Proteins placed by automatic annotation (unreviewed entries).

Sub-pathway: dimethylallyl diphosphate from (2E)-4-hydroxy-3-methylbutenyl diphosphate
Step 1 of 1: 4-hydroxy-3-methylbut-2-enyl diphosphate reductase (EC 1.17.7.4). Genes: ispH (CVM73_01155, A0A2M8RGW1)
  isopentenyl diphosphate + 2 oxidized [2Fe-2S]-[ferredoxin] + H2O = (2E)-4-hydroxy-3-methylbut-2-enyl diphosphate + 2 reduced [2Fe-2S]-[ferredoxin] + 2 H(+) [RHEA:24488]
  dimethylallyl diphosphate + 2 oxidized [2Fe-2S]-[ferredoxin] + H2O = (2E)-4-hydroxy-3-methylbut-2-enyl diphosphate + 2 reduced [2Fe-2S]-[ferredoxin] + 2 H(+) [RHEA:24825]
Step 1 of 1: 4-hydroxy-3-methylbut-2-enyl diphosphate reductase (EC 1.17.7.4). Genes: ispH (CVM73_12235, A0A2M8RAQ5)
  dimethylallyl diphosphate + 2 oxidized [2Fe-2S]-[ferredoxin] + H2O = (2E)-4-hydroxy-3-methylbut-2-enyl diphosphate + 2 reduced [2Fe-2S]-[ferredoxin] + 2 H(+) [RHEA:24825]
  isopentenyl diphosphate + 2 oxidized [2Fe-2S]-[ferredoxin] + H2O = (2E)-4-hydroxy-3-methylbut-2-enyl diphosphate + 2 reduced [2Fe-2S]-[ferredoxin] + 2 H(+) [RHEA:24488]
